Organism: Brassica oleracea
Source: MapMan bin assignment (PLAZA 5.0)

Genes assigned to this bin (1):
- BolC5t32941H

MapMan bin: RNA biosynthesis > RNA polymerase II-dependent transcription > transcription co-activation > MEDIATOR complex > head module > component MED6
Identifier: 15.3.4.4.1.1
Parent bin: RNA biosynthesis > RNA polymerase II-dependent transcription > transcription co-activation > MEDIATOR complex > head module
